MapMan bin: Amino acid metabolism > amino acid degradation > threonine > threonine dehydratase
Species: Glycine max
Database: MapMan bin assignment (MapMan store resource 533)
Identifier: 4.6.5.2
Parent bin: Amino acid metabolism > amino acid degradation > threonine

Genes assigned to this bin (2):
- LOC100777200 (threonine dehydratase biosynthetic, chloroplastic)
- LOC100802802 (threonine dehydratase biosynthetic, chloroplastic)
